Nitrate reduction (assimilation) in Deinococcus xianganensis

Class: Nitrogen metabolism. Proteins placed by automatic annotation (unreviewed entries).

Other members. Genes: nirB (GLX28_03240, A0A6I4YB73)
